One subsystem of Gut microbiome atlas model msp_1116, a genome-scale metabolic model of unclassified Sutterella (metagenomic species pangenome msp_1116): 10 reactions.
The model file names no subsystems; reactions are grouped by the subsystem or pathway that their identifiers have in BiGG, VMH, KEGG or MetaCyc, so a group may be only a fragment of its pathway.

- H2O + GTP -> Formamidopyrimidine nucleoside triphosphate in the cytosol. GTP 7,8-8,9-dihydrolase (EC 3.5.4.16), no gene assigned.
- H2O + Formamidopyrimidine nucleoside triphosphate <-> Formate + H+ + 2,5-Diaminopyrimidine nucleoside triphosphate in the cytosol. Formamidopyrimidine nucleoside triphosphate 7,8-8,9-dihydrolase (EC 3.5.4.16), no gene assigned.
- 2,5-Diaminopyrimidine nucleoside triphosphate <-> 2,5-Diamino-6-(5'-triphosphoryl-3',4'-trihydroxy-2'-oxopentyl)- amino-4-oxopyrimidine in the cytosol. GTP 7,8-8,9-dihydrolase (EC 3.5.4.16, 6.-.-.-), no gene assigned.
- 2,5-Diamino-6-(5'-triphosphoryl-3',4'-trihydroxy-2'-oxopentyl)- amino-4-oxopyrimidine -> H2O + 7,8-Dihydroneopterin 3'-triphosphate in the cytosol. 2-Amino-4-hydroxy-6-(erythro-1,2,3-trihydroxypropyl) (EC 3.5.4.16), no gene assigned.
- ATP + L-Glutamate + Tetrahydrofolate -> ADP + Phosphate + H+ + THF-L-glutamate in the cytosol. Tetrahydrofolate:L-glutamate gamma-ligase (ADP-forming) (EC 6.3.2.17), no gene assigned.
- Dihydroneopterin <-> Glycolaldehyde + 6-hydroxymethyl dihydropterin in the cytosol. 2-Amino-4-hydroxy-6-(D-erythro-1,2,3-trihydroxypropyl)-7,8- (EC 4.1.2.25), no gene assigned.
- ABEE + 6-hydroxymethyl dihydropterin -> H2O + Dihydropteroate in the cytosol. 2-Amino-4-hydroxy-6-hydroxymethyl-7,8-dihydropteridine:4- (EC 2.5.1.15), no gene assigned.
- ATP + L-Glutamate + Dihydropteroate -> ADP + Phosphate + H+ + Dihydrofolate in the cytosol. 7,8-dihydropteroate:L-glutamate ligase (ADP-forming) (EC 6.3.2.12, 6.3.2.17), no gene assigned.
- ATP + 6-hydroxymethyl dihydropterin -> AMP + 2-Amino-4-hydroxy-6-hydroxymethyl-7-8-dihydropteridinediphosphate in the cytosol. ATP:2-amino-4-hydroxy-6-hydroxymethyl-7,8-dihydropteridine (EC 2.7.6.3), no gene assigned.
- ABEE + 2-Amino-4-hydroxy-6-hydroxymethyl-7-8-dihydropteridinediphosphate -> PPi + Dihydropteroate in the cytosol. 2-Amino-4-hydroxy-6-hydroxymethyl-7,8-dihydropteridine- (EC 2.5.1.15), no gene assigned.

Subsystem: Folate biosynthesis